Organism: Amborella trichopoda
Source: MapMan bin assignment (PLAZA 5.0)

Genes assigned to this bin (3):
- ATR0210G027
- ATR0757G166
- ATR0757G188

MapMan bin: Protein homeostasis > proteolysis > serine-type peptidase activities > S8-class protease (subtilisin) families > protease (SBT4)
Identifier: 19.4.2.1.4
Parent bin: Protein homeostasis > proteolysis > serine-type peptidase activities > S8-class protease (subtilisin) families
